Organism: Marivita geojedonensis. Proteins placed by automatic annotation (unreviewed entries).

Member: tRNA (guanine(46)-N(7))-methyltransferase (EC 2.1.1.33). Genes: trmB (MGEO_11655, A0A1X4NK92)
  guanosine(46) in tRNA + S-adenosyl-L-methionine = N(7)-methylguanosine(46) in tRNA + S-adenosyl-L-homocysteine [RHEA:42708]

Pathway: N(7)-methylguanine-tRNA biosynthesis (trna modification) in Marivita geojedonensis.
